Acetyl-CoA biosynthesis in Micromonospora carbonacea

Class: Metabolic intermediate biosynthesis. Proteins placed by automatic annotation (unreviewed entries).

Sub-pathway: acetyl-CoA from acetate
Step 1 of 2: acetate kinase (EC 2.7.2.1). Genes: ackA (GA0070563_101736, A0A1C4UT28)
  acetate + ATP = acetyl phosphate + ADP [RHEA:11352]
Step 2 of 2: phosphate acetyltransferase (EC 2.3.1.8). Genes: GA0070563_101737 (A0A1C4UT23)
  acetyl-CoA + phosphate = acetyl phosphate + CoA [RHEA:19521]
